3-deoxy-D-manno-octulosonate biosynthesis in Ottowia oryzae

Class: Carbohydrate biosynthesis. Proteins placed by automatic annotation (unreviewed entries).

Sub-pathway: 3-deoxy-D-manno-octulosonate from D-ribulose 5-phosphate
Step 2 of 3: 3-deoxy-8-phosphooctulonate synthase (EC 2.5.1.55). Genes: kdsA (C6570_12510, A0A2S0MGX5)
  D-arabinose 5-phosphate + phosphoenolpyruvate + H2O = 3-deoxy-alpha-D-manno-2-octulosonate-8-phosphate + phosphate [RHEA:14053]
